# Lipid metabolism > fatty acid biosynthesis > fatty acid desaturation > trans-delta-3-hexadecenoic acid phosphatidylglycerol desaturase (FAD4)

Organism: Cardamine hirsuta
Source: MapMan bin assignment (PLAZA 5.0)

Genes assigned to this bin (2):
- CARHR049940
- CARHR234700

Identifier: 5.1.7.4
Parent bin: Lipid metabolism > fatty acid biosynthesis > fatty acid desaturation
